Anaplerotic Reactions in Microterricola viridarii ERGS5 02
Subsystem of EMBL GEMs Microterricola viridarii ERGS5 02, a genome-scale metabolic model of Microterricola viridarii ERGS5 02. It holds 4 reactions and 4 genes.
The model file names no subsystems; reactions are grouped by the subsystem or pathway that their identifiers have in BiGG, VMH, KEGG or MetaCyc, so a group may be only a fragment of its pathway.

1. Isocitrate lyase, EC 4.1.3.1
   Isocitrate → Glyoxylate + Succinate  (cytosol)
   Genes: WP_067229719.1

2. Inorganic diphosphatase, EC 3.6.1.1
   H2O + Diphosphate → H+ + 2 Phosphate  (cytosol)
   Genes: WP_067225426.1 or WP_067228316.1

3. Inorganic triphosphatase, EC 3.6.1.25
   H2O + Inorganic triphosphate → H+ + Phosphate + Diphosphate  (cytosol)
   Genes: WP_067228316.1

4. Phosphoenolpyruvate carboxykinase, EC 4.1.1.49
   ATP + Oxaloacetate → ADP + CO2 + Phosphoenolpyruvate  (cytosol)
   Genes: WP_067228914.1

Genes: WP_067229719.1, WP_067225426.1, WP_067228316.1, WP_067228914.1